Organism: Alkalicoccus daliensis. Proteins placed by automatic annotation (unreviewed entries).

Sub-pathway: 2-amino-4-hydroxy-6-hydroxymethyl-7,8-dihydropteridine diphosphate from 7,8-dihydroneopterin triphosphate
Step 3 of 4: dihydroneopterin aldolase (EC 4.1.2.25). Genes: SAMN04488053_1245 (A0A1H0L391)
  7,8-dihydroneopterin = 6-hydroxymethyl-7,8-dihydropterin + glycolaldehyde [RHEA:10540]
Step 4 of 4: 2-amino-4-hydroxy-6-hydroxymethyldihydropteridine diphosphokinase (EC 2.7.6.3). Genes: SAMN04488053_1244 (A0A1H0L3V8)
  6-hydroxymethyl-7,8-dihydropterin + ATP = (7,8-dihydropterin-6-yl)methyl diphosphate + AMP + H(+) [RHEA:11412]

Sub-pathway: 7,8-dihydrofolate from 2-amino-4-hydroxy-6-hydroxymethyl-7,8-dihydropteridine diphosphate and 4-aminobenzoate
Step 1 of 2: dihydropteroate synthase (EC 2.5.1.15). Genes: SAMN04488053_1246 (A0A1H0L3B8)
  (7,8-dihydropterin-6-yl)methyl diphosphate + 4-aminobenzoate = 7,8-dihydropteroate + diphosphate [RHEA:19949]

Sub-pathway: 5,6,7,8-tetrahydrofolate from 7,8-dihydrofolate
Step 1 of 1: dihydrofolate reductase (EC 1.5.1.3). Genes: SAMN04488053_11361 (A0A1H0JFA3)
  (6S)-5,6,7,8-tetrahydrofolate + NADP(+) = 7,8-dihydrofolate + NADPH + H(+) [RHEA:15009]

Pathway: tetrahydrofolate biosynthesis (cofactor biosynthesis) in Alkalicoccus daliensis.
